Isopentenyl diphosphate biosynthesis via DXP pathway in Celeribacter ethanolicus

Class: Isoprenoid biosynthesis. Proteins placed by automatic annotation (unreviewed entries).

Sub-pathway: isopentenyl diphosphate from 1-deoxy-D-xylulose 5-phosphate
Step 1 of 6: 1-deoxy-D-xylulose-5-phosphate reductoisomerase (EC 1.1.1.267). Genes: dxr (CEW89_03865, A0A291G9Q2)
  2-C-methyl-D-erythritol 4-phosphate + NADP(+) = 1-deoxy-D-xylulose 5-phosphate + NADPH + H(+) [RHEA:13717]
Step 3 of 6: 4-(cytidine 5'-diphospho)-2-C-methyl-D-erythritol kinase (EC 2.7.1.148). Genes: ispE (CEW89_11025, A0A291GD31)
  4-CDP-2-C-methyl-D-erythritol + ATP = 4-CDP-2-C-methyl-D-erythritol 2-phosphate + ADP + H(+) [RHEA:18437]
Step 4 of 6: 2-C-methyl-D-erythritol 2,4-cyclodiphosphate synthase (EC 4.6.1.12); 2-C-methyl-D-erythritol 4-phosphate cytidylyltransferase (EC 2.7.7.60). Genes: ispDF (CEW89_05080, A0A291GAF4)
  4-CDP-2-C-methyl-D-erythritol 2-phosphate = 2-C-methyl-D-erythritol 2,4-cyclic diphosphate + CMP [RHEA:23864]
  2-C-methyl-D-erythritol 4-phosphate + CTP + H(+) = 4-CDP-2-C-methyl-D-erythritol + diphosphate [RHEA:13429]
Step 5 of 6: (E)-4-hydroxy-3-methylbut-2-enyl-diphosphate synthase (flavodoxin) (EC 1.17.7.3). Genes: ispG (CEW89_04845, A0A291G8S5)
  (2E)-4-hydroxy-3-methylbut-2-enyl diphosphate + oxidized [flavodoxin] + H2O + 2 H(+) = 2-C-methyl-D-erythritol 2,4-cyclic diphosphate + reduced [flavodoxin] [RHEA:43604]
Step 6 of 6: 4-hydroxy-3-methylbut-2-enyl diphosphate reductase (EC 1.17.7.4). Genes: ispH (CEW89_14775, A0A291GI41)
  dimethylallyl diphosphate + 2 oxidized [2Fe-2S]-[ferredoxin] + H2O = (2E)-4-hydroxy-3-methylbut-2-enyl diphosphate + 2 reduced [2Fe-2S]-[ferredoxin] + 2 H(+) [RHEA:24825]
  isopentenyl diphosphate + 2 oxidized [2Fe-2S]-[ferredoxin] + H2O = (2E)-4-hydroxy-3-methylbut-2-enyl diphosphate + 2 reduced [2Fe-2S]-[ferredoxin] + 2 H(+) [RHEA:24488]
